Pathway: Exopolysaccharide biosynthesis - Pelagerythrobacter marensis
KEGG pathway amx00543
Organism: Pelagerythrobacter marensis (Prokaryotes > Bacteria > Alphaproteobacteria > Pelagerythrobacter)
The steps and any description are KEGG's general ones. This genome's genes are matched to them by orthology.
Class: Metabolism > Glycan biosynthesis and metabolism

[Genes]
AM2010_1513: serine O-acetyltransferase [K00640; EC 2.3.1.30]
